Selenocompound metabolism - Arthrobacter zhaoxinii
KEGG pathway azx00450
Organism: Arthrobacter zhaoxinii (Prokaryotes > Bacteria > Actinomycetota > Arthrobacter)
The steps and any description are KEGG's general ones. This genome's genes are matched to them by orthology.
Class: Metabolism > Metabolism of other amino acids

Reactions
  L-Selenocysteine => L-Alanine + Hydrogen selenide. L-Selenocysteine + Reduced acceptor <=> Hydrogen selenide + L-Alanine + Acceptor (R03599, EC 4.4.1.16). Catalysed by cysteine desulfurase / selenocysteine lyase: N2K95_04740.
  L-Selenocysteine => L-Selenocystathionine. O-Phosphorylhomoserine + L-Selenocysteine <=> L-Selenocystathionine + Orthophosphate (R04944, EC 2.5.1.48). Catalysed by cystathionine gamma-synthase: N2K95_02405, N2K95_13000.
  L-Selenocystathionine => Selenohomocysteine. L-Selenocystathionine + H2O <=> Selenohomocysteine + Ammonia + Pyruvate (R04941, EC 4.4.1.13). Catalysed by cysteine-S-conjugate beta-lyase: N2K95_12410.
  Selenohomocysteine => L-Selenomethionine. Selenohomocysteine + 5-Methyltetrahydropteroyltri-L-glutamate <=> L-Selenomethionine + Tetrahydropteroyltri-L-glutamate (R09365, EC 2.1.1.14). Catalysed by 5-methyltetrahydropteroyltriglutamate--homocysteine methyltransferase: N2K95_00355.
  L-Selenomethionine => Selenomethionyl-tRNA(Met). ATP + L-Selenomethionine + tRNA(Met) <=> AMP + Diphosphate + Selenomethionyl-tRNA(Met) (R04773, EC 6.1.1.10). Catalysed by methionyl-tRNA synthetase: metG (N2K95_10725).
  L-Selenocysteine => L-Selenocystathionine. O-Succinyl-L-homoserine + L-Selenocysteine <=> L-Selenocystathionine + Succinate (R04946, EC 2.5.1.48). Catalysed by cystathionine gamma-synthase: N2K95_02405, N2K95_13000.
  Selenate => Selenite. Selenite + H2O + Ferricytochrome c <=> Selenate + Ferrocytochrome c (R07229, EC 1.97.1.9). Catalysed by putative selenate reductase molybdopterin-binding subunit: N2K95_14725.
  Selenite => Hydrogen selenide. Hydrogen selenide + 3 NADP+ + 3 H2O <=> Selenite + 3 NADPH + 5 H+ (R03596, EC 1.8.1.9). Catalysed by thioredoxin reductase (NADPH): N2K95_01475, trxB (N2K95_14555), trxB (N2K95_16170).
  Methylselenic acid => Methaneselenol. 2 NADPH + 2 H+ + Methylselenic acid <=> 2 NADP+ + 2 H2O + Methaneselenol (R09372, EC 1.8.1.9). Catalysed by thioredoxin reductase (NADPH): N2K95_01475, trxB.
